One subsystem of AGORA2 Bifidobacterium animalis ERR2221337, a genome-scale metabolic model of Bifidobacterium animalis ERR2221337, version 2.01: 18 reactions and 2 genes.

1. Hydrolysis of L-alanyl-L-aspartate, EC 3.4.11.23
   L-alanyl-L-aspartate + H2O ⇌ L-alanine + L-aspartate  (cytosol)
   Genes: ERR2221337.contigs.RAST.CDS.1634 or ERR2221337.contigs.RAST.CDS.504

2. Hydrolysis of L-alanyl-L-glutamine, EC 3.4.11.23
   L-alanyl-L-glutamine + H2O ⇌ L-alanine + L-glutamine  (cytosol)
   Genes: ERR2221337.contigs.RAST.CDS.1634 or ERR2221337.contigs.RAST.CDS.504

3. Hydrolysis of L-alanyl-L-glutamate, EC 3.4.11.23
   L-alanyl-L-glutamate + H2O ⇌ L-alanine + L-glutamate  (cytosol)
   Genes: ERR2221337.contigs.RAST.CDS.1634 or ERR2221337.contigs.RAST.CDS.504

4. Hydrolysis of L-alanylglycine, EC 3.4.11.23
   L-alanylglycine + H2O ⇌ L-alanine + Glycine  (cytosol)
   Genes: ERR2221337.contigs.RAST.CDS.1634 or ERR2221337.contigs.RAST.CDS.504

5. Hydrolysis of L-alanyl-L-histidine, EC 3.4.11.23
   L-alanyl-L-histidine + H2O ⇌ L-alanine + L-histidine  (cytosol)
   Genes: ERR2221337.contigs.RAST.CDS.1634 or ERR2221337.contigs.RAST.CDS.504

6. Hydrolysis of L-alanyl-L-leucine, EC 3.4.11.23
   L-alanyl-L-leucine + H2O ⇌ L-alanine + L-leucine  (cytosol)
   Genes: ERR2221337.contigs.RAST.CDS.1634 or ERR2221337.contigs.RAST.CDS.504

7. Hydrolysis of L-alanyl-L-threonine, EC 3.4.11.23
   L-alanyl-L-threonine + H2O ⇌ L-alanine + L-threonine  (cytosol)
   Genes: ERR2221337.contigs.RAST.CDS.1634 or ERR2221337.contigs.RAST.CDS.504

8. Hydrolysis of L-methionyl-L-alanine, EC 3.4.11.23
   H2O + L-methionyl-L-alanine ⇌ L-alanine + L-methionine  (cytosol)
   Genes: ERR2221337.contigs.RAST.CDS.1634 or ERR2221337.contigs.RAST.CDS.504

9. Hydrolysis of Glycyl-L-methionine, EC 3.4.11.23
   Glycyl-L-methionine + H2O ⇌ Glycine + L-methionine  (cytosol)
   Genes: ERR2221337.contigs.RAST.CDS.1634 or ERR2221337.contigs.RAST.CDS.504

10. Hydrolysis of Glycyl-L-asparagine, EC 3.4.11.23
   Glycyl-L-asparagine + H2O ⇌ L-asparagine + Glycine  (cytosol)
   Genes: ERR2221337.contigs.RAST.CDS.1634 or ERR2221337.contigs.RAST.CDS.504

11. Hydrolysis of Glycyl-L-aspartate, EC 3.4.11.23
   Glycyl-L-aspartate + H2O ⇌ L-aspartate + Glycine  (cytosol)
   Genes: ERR2221337.contigs.RAST.CDS.1634 or ERR2221337.contigs.RAST.CDS.504

12. Hydrolysis of Glycyl-L-glutamine, EC 3.4.11.23
   Glycyl-L-glutamine + H2O ⇌ L-glutamine + Glycine  (cytosol)
   Genes: ERR2221337.contigs.RAST.CDS.1634 or ERR2221337.contigs.RAST.CDS.504

13. Hydrolysis of Glycyl-L-glutamate, EC 3.4.11.23
   Glycyl-L-glutamate + H2O ⇌ L-glutamate + Glycine  (cytosol)
   Genes: ERR2221337.contigs.RAST.CDS.1634 or ERR2221337.contigs.RAST.CDS.504

14. Hydrolysis of Glycylleucine, EC 3.4.11.2
   Glycylleucine + H2O ⇌ Glycine + L-leucine  (cytosol)
   Genes: ERR2221337.contigs.RAST.CDS.1634 or ERR2221337.contigs.RAST.CDS.504

15. Hydrolysis of Glycylphenylalanine, EC 3.4.11.2
   Glycylphenylalanine + H2O ⇌ Glycine + L-phenylalanine  (cytosol)
   Genes: ERR2221337.contigs.RAST.CDS.1634 or ERR2221337.contigs.RAST.CDS.504

16. Hydrolysis of Prolylglycine, EC 3.4.13.18
   Glycylproline + H2O ⇌ Glycine + L-proline  (cytosol)
   Genes: ERR2221337.contigs.RAST.CDS.1634 or ERR2221337.contigs.RAST.CDS.504

17. Hydrolysis of Glycyl-L-tyrosine, EC 3.4.11.23
   Glycyl-L-tyrosine + H2O ⇌ Glycine + L-tyrosine  (cytosol)
   Genes: ERR2221337.contigs.RAST.CDS.1634 or ERR2221337.contigs.RAST.CDS.504

18. Gly-Cys aminopeptidase
   Gly-Cys + H2O → L-cysteine + Glycine  (cytosol)
   Genes: ERR2221337.contigs.RAST.CDS.1634 or ERR2221337.contigs.RAST.CDS.504

Genes: ERR2221337.contigs.RAST.CDS.1634, ERR2221337.contigs.RAST.CDS.504

Subsystem: Peptide metabolism